EMBL GEMs Andreesenia angusta DSM 1989: Fatty Acid Metabolism
Organism: Andreesenia angusta DSM 1989
5 reactions.
The model file names no subsystems; reactions are grouped by the subsystem or pathway that their identifiers have in BiGG, VMH, KEGG or MetaCyc, so a group may be only a fragment of its pathway.

reaction | equation | compartment | EC | gene rule | PMID
Fatty acid oxidation (tetradecanoate) | ATP + 7 CoA + 6 FAD + 6 H2O + 6 NAD+ + Tetradecanoate (n-C14:0) -> 7 Acetyl-CoA + AMP + 6 FADH2 + 6 H+ + 6 NADH + Diphosphate | cytosol | - | - | -
FAO10 | ATP + 9 CoA + 7 FAD + 8 H2O + 8 NAD+ + Octadecenoate (n-C18:1) -> 9 Acetyl-CoA + AMP + 7 FADH2 + 8 H+ + 8 NADH + Diphosphate | cytosol | - | - | -
FAO11 | ATP + 8 CoA + 6 FAD + 7 H2O + Hexadecenoate (n-C16:1) + 7 NAD+ -> 8 Acetyl-CoA + AMP + 6 FADH2 + 7 H+ + 7 NADH + Diphosphate | cytosol | - | - | -
Fatty acid oxidation (n-C16:0) | ATP + 8 CoA + 7 FAD + 7 H2O + Hexadecanoate (n-C16:0) + 7 NAD+ -> 8 Acetyl-CoA + AMP + 7 FADH2 + 7 H+ + 7 NADH + Diphosphate | cytosol | - | - | -
Fatty acid oxidation (octadecanoate) | ATP + 9 CoA + 8 FAD + 8 H2O + 8 NAD+ + Octadecanoate (n-C18:0) -> 9 Acetyl-CoA + AMP + 8 FADH2 + 8 H+ + 8 NADH + Diphosphate | cytosol | - | - | -